Aromatic Acid Breakdown in Actinomadura flavalba DSM 45200
Subsystem of EMBL GEMs Actinomadura flavalba DSM 45200, a genome-scale metabolic model of Actinomadura flavalba DSM 45200. It holds 3 reactions and 4 genes.
The model file names no subsystems; reactions are grouped by the subsystem or pathway that their identifiers have in BiGG, VMH, KEGG or MetaCyc, so a group may be only a fragment of its pathway.

1. HPA permease (3HOXPACt2pp)
   H+ [periplasm] + 3 Hydroxyphenylacetic acid [periplasm] → H+ [cytosol] + 3 Hydroxyphenylacetic acid [cytosol]
   Genes: WP_026314219.1

2. HPA monooxygenase (3HPAOX), EC 1.14.14.9
   H+ + NADH + O2 + 3 Hydroxyphenylacetic acid → H2O + NAD+ + 3-4-Dihydroxyphenylacetate  (cytosol)
   Genes: WP_018655512.1 and WP_018657684.1

3. Phenylacetic acid transport via outer membrane porin (PACt1)
   Phenylacetic acid [extracellular space] ⇌ Phenylacetic acid [periplasm]
   Genes: WP_018656135.1